Propanoyl-CoA degradation in Pseudoroseicyclus tamaricis

Class: Metabolic intermediate metabolism. Proteins placed by automatic annotation (unreviewed entries).

Sub-pathway: succinyl-CoA from propanoyl-CoA
Step 1 of 3: propionyl-CoA carboxylase (EC 6.4.1.3). Genes: GZA08_08485 (A0A6B2JI39)
  propanoyl-CoA + hydrogencarbonate + ATP = (S)-methylmalonyl-CoA + ADP + phosphate + H(+) [RHEA:23720]
